# Virion - Herpesvirus - Mirounga angustirostris (Northern elephant seal)
KEGG pathway mano03266
Organism: Mirounga angustirostris (Northern elephant seal) (Eukaryotes > Animals > Mammals > Carnivora)
Projected from a reference pathway through KEGG orthologs, so not all of it need apply to this organism.
Only part of this genome's gene assignments is listed here.
Class: Genetic Information Processing > Information processing in viruses

## Genes
IDE (123846673): insulysin [K01408; EC 3.4.24.56]
TNFRSF14 (123841703): tumor necrosis factor receptor superfamily member 14 [K05152]
NECTIN1 (123857728): poliovirus receptor-related protein 1 [K06081]
ITGA5 (123843675): integrin alpha 5 [K06484]
ITGB3 (123853895): integrin beta 3 [K06493]
NECTIN2 (123855749): poliovirus receptor-related protein 2 [K06531]
IGF2R (123836796): insulin-like growth factor 2 receptor [K06564]
